# Glycerolipid metabolism - Lentzea sp. JNUCC 0626
KEGG pathway lent00561
Organism: Lentzea sp. JNUCC 0626 (Prokaryotes > Bacteria > Actinomycetota > Lentzea)
Genes are placed on KEGG's reference pathway by orthology. The organism may not use every step.
Only part of this genome's gene assignments is listed here.
Class: Metabolism > Lipid metabolism

Reactions
  Glycerol => sn-Glycerol 3-phosphate. ATP + Glycerol <=> ADP + sn-Glycerol 3-phosphate (R00847, EC 2.7.1.30). Catalysed by glycerol kinase: glpK (JNUCC0626_38140).
